Organism: Drosophila melanogaster

Inferred computationally, by protein orthology, from the curated human pathway; names of forms and residue numbers follow that pathway's proteins.

Steps:

Reaction 1: Formation of CSL NCOR corepressor complex
ebi(1-577) + Smr(1-2440) + Su(H) + Bx42 + HDAC -> RBPJ:NCOR corepressor complex
Takes place in: nucleoplasm
Where:
  HDAC = any of HDAC1(1-482), HDAC6(1-669), HDAC3, HDAC5 (HDAC4), HDAC7 (HDAC4), HDAC9 (HDAC4), HDAC11, HDAC4
  RBPJ:NCOR corepressor complex = complex of ebi(1-577), Smr(1-2440), Su(H), Bx42, HDAC
PMID: 10713164, 11112321, 12374742, 16751179, 16530045

Genes (9): Bx42, HDAC1, HDAC11, HDAC3, HDAC4, HDAC6, Smr, Su(H), ebi

These steps make up the pathway: Notch-HLH transcription pathway
Reactome R-DME-350054; GO: transcription initiation at RNA polymerase II promoter (GO:0006367)

Parent pathway: Generic Transcription Pathway

PMID: 11604511, 16024779, 12050117, 16921404, 16530045, 10713164, 10487760, 11112321, 12374742, 12897056, 11535832, 15546612, 17157496, 12370315, 14986688, 16429119